Beta-alanine betaine biosynthesis

Organism: Pistacia vera
Source: Plant Reactome R-PVE-1119528; GO: amino-acid betaine biosynthetic process (GO:0006578)

Inferred computationally, by protein orthology, from the curated rice pathway; names of forms and residue numbers follow that pathway's proteins.

Part of: Amino acid biosynthesis

Steps in order:

Step 1. Beta-alanine methylation
Equation: AdoMet + b-Ala -> N-methyl-beta-alanine + AdoHcy
Compartment: cytosol
Catalysed by: LOC116143859, amine N-methyltransferase activity (EC 2.1.1.49)
Where:
  AdoMet = S-adenosyl-L-methionine zwitterion
  b-Ala = beta-alanine zwitterion
  AdoHcy = S-adenosyl-L-homocysteine zwitterion
Follows, from another pathway: Conversion of 3-aminopropionaldehyde to beta-alanine (in Beta-alanine biosynthesis I)
Leads to: step 2

Step 2. N-methyl-beta-alanine methylation
Equation: N-methyl-beta-alanine + AdoMet -> N,N-dimethyl-beta-alanine + AdoHcy
Compartment: cytosol
Leads to: step 3

Step 3. beta-alanine-betaine biosynthesis
Equation: N,N-dimethyl-beta-alanine + AdoMet -> beta-alanine betaine + AdoHcy
Compartment: cytosol

Genes (1): LOC116143859